L-phenylalanine degradation in Brevundimonas basaltis

Class: Amino-acid degradation. Proteins placed by automatic annotation (unreviewed entries).

Sub-pathway: acetoacetate and fumarate from L-phenylalanine
Step 1 of 6: phenylalanine 4-monooxygenase (EC 1.14.16.1). Genes: HNQ67_000806 (A0A7W8HYK4)
  (6R)-L-erythro-5,6,7,8-tetrahydrobiopterin + L-phenylalanine + O2 = (4aS,6R)-4a-hydroxy-L-erythro-5,6,7,8-tetrahydrobiopterin + L-tyrosine [RHEA:20273]
Step 4 of 6: homogentisate 1,2-dioxygenase (EC 1.13.11.5). Genes: hmgA (HNQ67_002265, A0A7W8MI85)
  homogentisate + O2 = 4-maleylacetoacetate + H(+) [RHEA:15449]
